Coenzyme metabolism > iron-sulfur cluster assembly machinery > mitochondrial ISC system > assembly phase
Spirodela polyrhiza, MapMan bin assignment (MapMan store resource 545)

Identifier: 7.11.2.1
Parent bin: Coenzyme metabolism > iron-sulfur cluster assembly machinery > mitochondrial ISC system
Child terms with annotated genes: Coenzyme metabolism > iron-sulfur cluster assembly machinery > mitochondrial ISC system > assembly phase > cysteine desulfurase (NFS1) (1); Coenzyme metabolism > iron-sulfur cluster assembly machinery > mitochondrial ISC system > assembly phase > scaffold protein (ISU) (1); Coenzyme metabolism > iron-sulfur cluster assembly machinery > mitochondrial ISC system > assembly phase > frataxin (1); Coenzyme metabolism > iron-sulfur cluster assembly machinery > mitochondrial ISC system > assembly phase > assembly factor (ISD11) (1); Coenzyme metabolism > iron-sulfur cluster assembly machinery > mitochondrial ISC system > assembly phase > adrenodoxin (FDX) (1); Coenzyme metabolism > iron-sulfur cluster assembly machinery > mitochondrial ISC system > assembly phase > adrenodoxin oxidoreductase (FDXR) (1); Coenzyme metabolism > iron-sulfur cluster assembly machinery > mitochondrial ISC system > assembly phase > glutaredoxin maturation factor (GRXS15) (1); Coenzyme metabolism > iron-sulfur cluster assembly machinery > mitochondrial ISC system > assembly phase > redox-dependent regulator (BolA4) (1)

Coenzyme metabolism > iron-sulfur cluster assembly machinery > mitochondrial ISC system > assembly phase > cysteine desulfurase (NFS1) (1):
spipo2g0108400

Coenzyme metabolism > iron-sulfur cluster assembly machinery > mitochondrial ISC system > assembly phase > scaffold protein (ISU) (1):
spipo19g0014600

Coenzyme metabolism > iron-sulfur cluster assembly machinery > mitochondrial ISC system > assembly phase > frataxin (1):
spipo5g0044300

Coenzyme metabolism > iron-sulfur cluster assembly machinery > mitochondrial ISC system > assembly phase > assembly factor (ISD11) (1):
spipo2g0089000

Coenzyme metabolism > iron-sulfur cluster assembly machinery > mitochondrial ISC system > assembly phase > adrenodoxin (FDX) (1):
spipo0g0033600

Coenzyme metabolism > iron-sulfur cluster assembly machinery > mitochondrial ISC system > assembly phase > adrenodoxin oxidoreductase (FDXR) (1):
spipo14g0017700

Coenzyme metabolism > iron-sulfur cluster assembly machinery > mitochondrial ISC system > assembly phase > glutaredoxin maturation factor (GRXS15) (1):
- spipo21g0004700

Coenzyme metabolism > iron-sulfur cluster assembly machinery > mitochondrial ISC system > assembly phase > redox-dependent regulator (BolA4) (1):
spipo11g0002300
